Tryptophan metabolism - Halarcobacter anaerophilus
KEGG pathway aana00380
Organism: Halarcobacter anaerophilus (Prokaryotes > Bacteria > Campylobacterota > Halarcobacter)
Derived from the reference map by orthology, which does not show that the pathway is active here.
Class: Metabolism > Amino acid metabolism

[Reactions]
2-Aminomuconate semialdehyde => 2-Aminomuconate. 2-Aminomuconate semialdehyde + NAD+ + H2O <=> 2-Aminomuconate + H+ + NADH (R03889, EC 1.2.1.32). Catalysed by aminomuconate-semialdehyde/2-hydroxymuconate-6-semialdehyde dehydrogenase: dmpC (AANAER_1257).
2-Oxoadipate => Glutaryl-CoA. 2-Oxoadipate + CoA + NAD+ <=> Glutaryl-CoA + CO2 + NADH + H+ (R01933, EC 1.2.1.-). Catalysed by dihydrolipoyl dehydrogenase: lpdA (AANAER_1383), gcvL (AANAER_2977).
